FoF1-type ATP synthase in Paenalkalicoccus suaedae M4U3P1

Genome GCF_006965545.2 (Bacilli); 9 of 12 orthologous groups present.

- AtpA, FoF1-type ATP synthase, alpha subunit (COG0056; EC 7.1.2.2): FLK61_RS17930 (WP_176010719.1, 499 aa)
- AtpD, FoF1-type ATP synthase, beta subunit (COG0055; EC 7.1.2.2): FLK61_RS17920 (WP_176010717.1, 470 aa)
- AtpG, FoF1-type ATP synthase, gamma subunit (COG0224; EC 7.1.2.2): FLK61_RS17925 (WP_176010718.1, 294 aa)
- AtpH, FoF1-type ATP synthase, delta subunit (COG0712; EC 7.1.2.2): FLK61_RS17935 (WP_176010720.1, 184 aa)
- AtpC, FoF1-type ATP synthase, epsilon subunit (COG0355; EC 7.1.2.2): FLK61_RS17915 (WP_176010716.1, 137 aa)
- AtpB, FoF1-type ATP synthase, membrane subunit a (COG0356; EC 7.1.2.2): FLK61_RS17950 (WP_176011296.1, 232 aa)
- AtpF, FoF1-type ATP synthase, membrane subunit b or b' (COG0711; EC 7.1.2.2): FLK61_RS17940 (WP_176010721.1, 165 aa)
- AtpE, FoF1-type ATP synthase, membrane subunit c/Archaeal/vacuolar-type H+-ATPase, subunit K (COG0636; EC 7.1.2.2): FLK61_RS17945 (WP_176010722.1, 73 aa)
- AtpZ, FoF1-type ATP synthase AtpZ/Atp1/AtpQ subunit, putative Ca2+/Mg2+ transporter (COG5336; EC 7.1.2.2): FLK61_RS17960 (WP_176010724.1, 77 aa)
Not found in this genome: AtpI (COG3312), Atp1 (COG5756), AtpR (COG5757)
